Target: Ubxn4
Organism: Mus musculus (translated from human by orthology)
Evidence: text mining, prediction, high-throughput screens or automatic expansion of pathway diagrams; not curated as such by hand
Identifier: A0A087WSK5

Text-mined or predicted regulation:
- Transcription factors without a cited paper, each regulates transcription of Ubxn4: Cebpa [JASPAR, PAZAR, DoRothEA confidence C]; Ctcf, E2f4, Egr1, Ets1, Fos, Stat1, Tfap2c [PAZAR, DoRothEA confidence D]; E2f1, Fosl2 [ENCODE-proximal]; Six5 [ReMap, DoRothEA confidence D]